# Glycerolipid metabolism - Yimella sp. cx-51
KEGG pathway yim00561
Organism: Yimella sp. cx-51 (Prokaryotes > Bacteria > Actinomycetota > Yimella)
Projected from a reference pathway through KEGG orthologs, so not all of it need apply to this organism.
Class: Metabolism > Lipid metabolism

Reactions:
* 1-Acyl-sn-glycerol 3-phosphate => Phosphatidate. Phosphatidate + CoA <=> 1-Acyl-sn-glycerol 3-phosphate + Acyl-CoA (R02241, EC 2.3.1.51). Catalysed by 1-acyl-sn-glycerol-3-phosphate acyltransferase: J5M86_01560, J5M86_07820, J5M86_08045, J5M86_08845.
* 1,2-Diacyl-sn-glycerol => Triacylglycerol. Triacylglycerol + CoA <=> 1,2-Diacyl-sn-glycerol + Acyl-CoA (R02251, EC 2.3.1.20). Catalysed by wax synthase / diacylglycerol O-acyltransferase: J5M86_13785, J5M86_02940, J5M86_04605.
* sn-Glycerol 3-phosphate => Glycerol. sn-Glycerol 3-phosphate + H2O <=> Glycerol + Orthophosphate (R00841, EC 3.1.3.21). Catalysed by glycerol-1-phosphatase: J5M86_06345.
* Glycerol => sn-Glycerol 3-phosphate. ATP + Glycerol <=> ADP + sn-Glycerol 3-phosphate (R00847, EC 2.7.1.30). Catalysed by glycerol kinase: glpK (J5M86_01215).
* 1,2-Diacyl-sn-glycerol => Phosphatidate. ATP + 1,2-Diacyl-sn-glycerol <=> ADP + Phosphatidate (R02240, EC 2.7.1.107). Catalysed by diacylglycerol kinase (ATP): J5M86_14490.
* Glycerone => Glycerone phosphate. Phosphoenolpyruvate + Glycerone <=> Pyruvate + Glycerone phosphate (R01012, EC 2.7.1.121). Catalysed by phosphoenolpyruvate---glycerone phosphotransferase subunit DhaK: dhaK (J5M86_08700); phosphoenolpyruvate---glycerone phosphotransferase subunit DhaL: dhaL (J5M86_08705); phosphoenolpyruvate---glycerone phosphotransferase subunit DhaM: dhaM (J5M86_08710).
* D-Glyceraldehyde <=> D-Glycerate. D-Glyceraldehyde + NAD+ + H2O <=> D-Glycerate + NADH + H+ (R01752, EC 1.2.1.3). Catalysed by aldehyde dehydrogenase (NAD+): J5M86_03955.
* D-Glycerate => 2-Phospho-D-glycerate. D-Glycerate + ATP <=> 2-Phospho-D-glycerate + ADP (R08572, EC 2.7.1.165). Catalysed by glycerate 2-kinase: J5M86_13130, J5M86_08985.
* Glycerol <=> D-Glyceraldehyde. Glycerol + NADP+ <=> D-Glyceraldehyde + NADPH + H+ (R01041, EC 1.1.1.2). Catalysed by alcohol dehydrogenase (NADP+): J5M86_06135.
